Organism: Capsicum annuum
Source: MapMan bin assignment (PLAZA 5.0)

Genes assigned to this bin (2):
- CAN.G710.52
- CAN.G856.5

MapMan bin: Phytohormone action > signalling peptides > NCRP (non-cysteine-rich-peptide) category > TDL-peptide activity > TDL-peptide receptor (EMS1/MSP1)
Identifier: 11.10.1.7.2
Parent bin: Phytohormone action > signalling peptides > NCRP (non-cysteine-rich-peptide) category > TDL-peptide activity
